Organism: Petunia axillaris
Source: MapMan bin assignment (PLAZA 5.0)

Component NYC1 (1):
Peaxi162Scf00231g00021

Component NOL (1):
Peaxi162Scf00071g00837

MapMan bin: Coenzyme metabolism > chlorophyll metabolism > chlorophyll catabolism > chlorophyll b reductase complex
Identifier: 7.13.2.4
Parent bin: Coenzyme metabolism > chlorophyll metabolism > chlorophyll catabolism
Child terms with annotated genes: Coenzyme metabolism > chlorophyll metabolism > chlorophyll catabolism > chlorophyll b reductase complex > component NYC1 (1); Coenzyme metabolism > chlorophyll metabolism > chlorophyll catabolism > chlorophyll b reductase complex > component NOL (1)
